A KEGG organism pathway
Organism: Streptomyces thermocarboxydus K155
The steps and any description are KEGG's general ones. This genome's genes are matched to them by orthology.
Only part of this genome's gene assignments is listed here.

Reactions
  3-Hydroxyanthranilate => Cinnavalininate. 2 3-Hydroxyanthranilate + 4 Oxygen <=> Cinnavalininate + 2 Superoxide + 2 Hydrogen peroxide + 2 H+ (R02670, EC 1.11.1.21). Catalysed by catalase-peroxidase: katG (AY578_01415).
  2-Oxoadipate => Glutaryl-CoA. 2-Oxoadipate + CoA + NAD+ <=> Glutaryl-CoA + CO2 + NADH + H+ (R01933, EC 1.2.1.-). Catalysed by dihydrolipoyl dehydrogenase: lpdA (AY578_08900).

This pathway is Tryptophan metabolism - Streptomyces thermocarboxydus K155.
KEGG pathway sthc00380
Class: Metabolism > Amino acid metabolism
